Organism: Candidatus Methanoliparum sp. LAM-1, genome GCF_020885915.1 (Euryarchaeota); 9 of 11 orthologous groups of one pathway present.

- IlvB, Acetolactate synthase large subunit (COG0028; EC 2.2.1.6): LPC15_RS05880 (WP_229234440.1, 569 aa)
- IlvH, Acetolactate synthase small subunit (COG0440; EC 2.2.1.6): LPC15_RS05885 (WP_229234441.1, 167 aa)
- IlvC, Ketol-acid reductoisomerase (COG0059; EC 1.1.1.86): LPC15_RS05890 (WP_229234442.1, 325 aa)
- IlvD, Dihydroxyacid dehydratase (COG0129; EC 4.2.1.9): LPC15_RS06645 (WP_229234614.1, 548 aa)
- LeuA, Isopropylmalate synthase (COG0119; EC 2.3.3.13): LPC15_RS00215 (WP_229234702.1, 510 aa), LPC15_RS05875 (WP_229234439.1, 489 aa), LPC15_RS06170 (WP_229234493.1, 432 aa)
- LeuC, 3-isopropylmalate dehydratase large subunit (COG0065; EC 4.2.1.33): LPC15_RS01450 (WP_229234934.1, 424 aa), LPC15_RS05760 (WP_229234417.1, 415 aa)
- LeuD, 3-isopropylmalate dehydratase small subunit (COG0066; EC 4.2.1.33): LPC15_RS04465 (WP_229234183.1, 162 aa), LPC15_RS05755 (WP_229234416.1, 166 aa)
- IlvE, Branched-chain amino acid aminotransferase (COG0115; EC 2.6.1.42): LPC15_RS02625 (WP_229235162.1, 293 aa)
- AspB, Alanine aminotransferase (COG0436; EC 2.6.1.2): LPC15_RS01365 (WP_229234918.1, 395 aa), LPC15_RS04215 (WP_229234133.1, 383 aa), LPC15_RS04595 (WP_229234205.1, 385 aa)
Not found in this genome: IlvA (COG1171), TyrB (COG1448)

Pathway or system: Isoleucine, leucine, valine biosynthesis.
